Lipopolysaccharide biosynthesis in Diaphorobacter aerolatus

Class: Bacterial outer membrane biogenesis. Proteins placed by automatic annotation (unreviewed entries).

Member: 3-deoxy-8-phosphooctulonate synthase (EC 2.5.1.55). Genes: kdsA (H9K75_18785, A0A7H0GIH6), kdsA (H9K75_19690, A0A7H0GIT7)
  D-arabinose 5-phosphate + phosphoenolpyruvate + H2O = 3-deoxy-alpha-D-manno-2-octulosonate-8-phosphate + phosphate [RHEA:14053]
